Organism: Zea mays
Source: MapMan bin assignment (PLAZA 5.0)

Genes assigned to this bin (13):
- LOC103655464 (NPL4-like protein 1)
- LOC100272884 (uncharacterized LOC100272884)
- LOC100283540 (seed specific protein Bn15D14A)
- LOC100304261 (Protein WVD2-like 5)
- LOC100283624 (uncharacterized LOC100283624)
- LOC100192097 (uncharacterized LOC100192097)
- Zm00001eb364030
- LOC100284611 (uncharacterized LOC100284611)
- LOC100282810 (seed specific protein Bn15D14A)
- LOC100282106 (seed specific protein1)
- LOC100382194 (Protein WVD2-like 5)
- LOC100285787 (WDL1)
- LOC100191142 (seed specific protein Bn15D14A)

MapMan bin: Cytoskeleton organisation > microtubular network > microtubule dynamics > microtubule-stabilizing factor (WDL)
Identifier: 20.1.5.2
Parent bin: Cytoskeleton organisation > microtubular network > microtubule dynamics
